AGORA2 Coprococcus catus ERR2221258: Lysine metabolism
Organism: Coprococcus catus ERR2221258
5 reactions and 6 genes.

1. L,L-diaminopimelate aminotransferase (26DAPLLAT), EC 2.6.1.83
   LL-2,6-Diaminoheptanedioate + 2-Oxoglutarate <-> L-glutamate + H2O + H+ + 2,3,4,5-Tetrahydrodipicolinate  (cytosol)
   Genes: ERR2221258.contigs.RAST.CDS.1242
   MetaNetX MNXR33992

2. diaminopimelate epimerase (DAPE), EC 5.1.1.7
   LL-2,6-Diaminoheptanedioate <-> meso-2,6-Diaminoheptanedioate  (cytosol)
   Genes: ERR2221258.contigs.RAST.CDS.377
   MetaNetX MNXR1432

3. diaminopimelate decarboxylase (DAPDC), EC 4.1.1.20
   meso-2,6-Diaminoheptanedioate + H+ -> CO2 + L-lysine  (cytosol)
   Genes: ERR2221258.contigs.RAST.CDS.2795 or ERR2221258.contigs.RAST.CDS.2141
   MetaNetX MNXR1430

4. lysine decarboxylase (LYSDC), EC 4.1.1.18
   H+ + L-lysine -> 1,5-Diaminopentane + CO2  (cytosol)
   Genes: ERR2221258.contigs.RAST.CDS.3603 or ERR2221258.contigs.RAST.CDS.541
   MetaNetX MNXR3346

5. L-2-Amino-6-oxopimelate conversion to 2,3,4,5-Tetrahydrodipicolinate (spontaneous) (L2A6ODs)
   L-2-Amino-6-oxopimelate -> H2O + H+ + 2,3,4,5-Tetrahydrodipicolinate  (cytosol)
   MetaNetX MNXR15641